Pathway: Amino sugar and nucleotide sugar metabolism - Varunaivibrio sulfuroxidans
KEGG pathway vsu00520
Organism: Varunaivibrio sulfuroxidans (Prokaryotes > Bacteria > Alphaproteobacteria > Varunaivibrio)
Projected from a reference pathway through KEGG orthologs, so not all of it need apply to this organism.
Class: Metabolism > Carbohydrate metabolism

UDP-MurNAc biosynthesis, Fru-6P => UDP-MurNAc (module M00995, complete in this genome):
1) D-Fructose 6-phosphate => D-Glucosamine 6-phosphate. L-Glutamine + D-Fructose 6-phosphate <=> L-Glutamate + D-Glucosamine 6-phosphate (R00768, EC 2.6.1.16). Catalysed by glutamine---fructose-6-phosphate transaminase (isomerizing): glmS (P3M64_07555).
2) D-Glucosamine 6-phosphate <=> alpha-D-Glucosamine 1-phosphate. alpha-D-Glucosamine 1-phosphate <=> D-Glucosamine 6-phosphate (R02060, EC 5.4.2.10). Catalysed by phosphoglucosamine mutase: glmM (P3M64_05305).
3) alpha-D-Glucosamine 1-phosphate => N-Acetyl-alpha-D-glucosamine 1-phosphate. Acetyl-CoA + alpha-D-Glucosamine 1-phosphate <=> CoA + N-Acetyl-alpha-D-glucosamine 1-phosphate (R05332, EC 2.3.1.157). Catalysed by bifunctional UDP-N-acetylglucosamine pyrophosphorylase / glucosamine-1-phosphate N-acetyltransferase: glmU (P3M64_07560).
4) N-Acetyl-alpha-D-glucosamine 1-phosphate => UDP-N-acetyl-alpha-D-glucosamine. UTP + N-Acetyl-alpha-D-glucosamine 1-phosphate <=> Diphosphate + UDP-N-acetyl-alpha-D-glucosamine (R00416, EC 2.7.7.23). Catalysed by bifunctional UDP-N-acetylglucosamine pyrophosphorylase / glucosamine-1-phosphate N-acetyltransferase: glmU.
5) UDP-N-acetyl-alpha-D-glucosamine => UDP-N-acetyl-3-(1-carboxyvinyl)-D-glucosamine. Phosphoenolpyruvate + UDP-N-acetyl-alpha-D-glucosamine <=> UDP-N-acetyl-3-(1-carboxyvinyl)-D-glucosamine + Orthophosphate (R00660, EC 2.5.1.7). Catalysed by UDP-N-acetylglucosamine 1-carboxyvinyltransferase: murA (P3M64_00400).
6) UDP-N-acetyl-3-(1-carboxyvinyl)-D-glucosamine => UDP-N-acetylmuramate. UDP-N-acetylmuramate + NAD+ <=> UDP-N-acetyl-3-(1-carboxyvinyl)-D-glucosamine + NADH + H+ (R03191, EC 1.3.1.98). Catalysed by UDP-N-acetylmuramate dehydrogenase: murB (P3M64_13440). Alternatively: UDP-N-acetylmuramate + NADP+ <=> UDP-N-acetyl-3-(1-carboxyvinyl)-D-glucosamine + NADPH + H+ (R03192, EC 1.3.1.98). Catalysed by UDP-N-acetylmuramate dehydrogenase: murB.

UDP-GlcA/GalA biosynthesis, UDP-Glc => UDP-GlcA => UDP-GalA (module M00999, complete in this genome):
1) UDP-glucose => UDP-glucuronate. UDP-glucose + H2O + 2 NAD+ <=> UDP-glucuronate + 2 NADH + 2 H+ (R00286, EC 1.1.1.22). Catalysed by UDPglucose 6-dehydrogenase: P3M64_01700.
2) UDP-glucuronate <=> UDP-D-galacturonate (R01385, EC 5.1.3.6). Catalysed by UDP-glucuronate 4-epimerase: P3M64_08700.

UDP-MurNAc biosynthesis, anhMurNAc => UDP-MurNAc (module M00996, partly present):
1) 1,6-Anhydro-N-acetyl-beta-muramate => N-Acetylmuramic acid 6-phosphate. ATP + 1,6-Anhydro-N-acetyl-beta-muramate + H2O <=> ADP + N-Acetylmuramic acid 6-phosphate (R12755, EC 2.7.1.170). Catalysed by anhydro-N-acetylmuramic acid kinase: P3M64_13270.
2) N-Acetylmuramic acid 6-phosphate => N-Acetylmuramate. Reaction R11785. No gene is listed for this step.
3) N-Acetylmuramate => N-Acetylmuramic acid alpha-1-phosphate. N-Acetylmuramate + ATP <=> N-Acetylmuramic acid alpha-1-phosphate + ADP (R11024, EC 2.7.1.221). Catalysed by N-acetylmuramate 1-kinase: P3M64_07365.
4) N-Acetylmuramic acid alpha-1-phosphate => UDP-N-acetylmuramate. N-Acetylmuramic acid alpha-1-phosphate + UTP <=> UDP-N-acetylmuramate + Diphosphate (R11025, EC 2.7.7.99). Catalysed by N-acetyl-alpha-D-muramate 1-phosphate uridylyltransferase: P3M64_07370.

Further reactions:
D-Glucose 1-phosphate <=> UDP-glucose. UTP + D-Glucose 1-phosphate <=> Diphosphate + UDP-glucose (R00289, EC 2.7.7.9). Catalysed by UTP--glucose-1-phosphate uridylyltransferase: galU (P3M64_01695).
D-Mannose 6-phosphate <=> D-Mannose 1-phosphate (R01818, EC 5.4.2.8). Catalysed by phosphomannomutase: P3M64_01705.
UDP-glucose <=> UDP-alpha-D-galactose (R00291, EC 5.1.3.2). Catalysed by UDP-glucose 4-epimerase: P3M64_10025.
N-Acetyl-D-glucosamine => N-Acetyl-alpha-D-glucosamine 1-phosphate. N-Acetyl-D-glucosamine + ATP <=> N-Acetyl-alpha-D-glucosamine 1-phosphate + ADP (R08968, EC 2.7.1.162, 2.7.1.-). Catalysed by N-acetylmuramate 1-kinase: P3M64_07365.
Chitobiose => N-Acetyl-D-glucosamine. Chitobiose + H2O <=> 2 N-Acetyl-D-glucosamine (R00022, EC 3.2.1.52). Catalysed by beta-N-acetylhexosaminidase: nagZ (P3M64_01390).
alpha-D-Glucose 6-phosphate <=> beta-D-Fructose 6-phosphate (R02740, EC 5.3.1.9). Catalysed by glucose-6-phosphate isomerase: P3M64_10730.
alpha-D-Glucose 6-phosphate <=> D-Fructose 6-phosphate (R13199, EC 5.3.1.9). Catalysed by glucose-6-phosphate isomerase: P3M64_10730.
D-Glucose 1-phosphate <=> CDP-glucose. CTP + D-Glucose 1-phosphate <=> Diphosphate + CDP-glucose (R00956, EC 2.7.7.33). Catalysed by glucose-1-phosphate cytidylyltransferase: rfbF (P3M64_08705).
D-Mannose => D-Mannose 6-phosphate. Protein N(pi)-phospho-L-histidine + D-Mannose <=> Protein histidine + D-Mannose 6-phosphate (R02630, EC 2.7.1.191). Catalysed by mannose PTS system EIIA component: P3M64_07320.
D-Fructose => D-Fructose 6-phosphate. ATP + D-Fructose <=> ADP + D-Fructose 6-phosphate (R00760, EC 2.7.1.4). Catalysed by fructokinase: P3M64_13580, P3M64_00835.

Other genes on the map:
P3M64_09960: nucleotide sugar dehydrogenase [K02474; EC 1.1.1.136, 1.1.1.-]
pseB (P3M64_06130): UDP-N-acetylglucosamine 4,6-dehydratase (inverting) [K15894; EC 4.2.1.115]
rfbG (P3M64_08665): CDP-glucose 4,6-dehydratase [K01709; EC 4.2.1.45]
P3M64_00730: 2Fe-2S iron-sulfur cluster-binding protein [K00523; EC 1.17.1.1]

Compounds on the reference map, across all species:
UDP-glucose; D-Glucose; UDP-N-acetyl-alpha-D-glucosamine; UDP-alpha-D-galactose; D-Fructose 6-phosphate; D-Fructose; GDP-mannose; D-Glucose 1-phosphate; CMP-N-acetylneuraminate; N-Acetyl-D-glucosamine; D-Mannose; UDP-glucuronate; D-Xylose; UDP-D-xylose; D-Glucuronate; UDP-N-acetyl-D-galactosamine; D-Arabinose; L-Arabinose; alpha-D-Glucose; N-Acetylneuraminate; D-Mannose 6-phosphate; GDP-L-fucose; D-Glucosamine; D-Galacturonate; D-Glucosamine 6-phosphate; N-Acetyl-D-glucosamine 6-phosphate; GDP-glucose; alpha-D-Galactose 1-phosphate; Chitin; ADP-glucose; CDP-glucose; UDP-D-galacturonate; D-Mannose 1-phosphate; N-Acetyl-D-mannosamine; alpha-D-Glucose 6-phosphate; Pectin; Chitosan; UDP-L-arabinose; GDP-D-mannuronate; alpha-D-Galactose; Ferricytochrome b5; Ferrocytochrome b5; L-Fucose; UDP-N-acetylmuramate; N-Acetyl-D-galactosamine; UDP-N-acetyl-D-mannosamine; CDP-4-dehydro-6-deoxy-D-glucose; GDP-4-dehydro-6-deoxy-D-mannose; UDP-apiose; Chitobiose; CDP-abequose; UDP-L-rhamnose; GDP-L-galactose; 1,4-beta-D-Xylan; Arabinan; N-Acetylmuramate; GDP-6-deoxy-D-talose; L-Fucose 1-phosphate; GDP-6-deoxy-D-mannose; N-Glycoloyl-neuraminate; CDP-3,6-dideoxy-D-glucose; CDP-3,6-dideoxy-D-mannose; CMP-N-glycoloylneuraminate; UDP-alpha-D-galactofuranose; beta-L-Arabinose 1-phosphate; 1-Phospho-alpha-D-galacturonate; UDP-4-dehydro-6-deoxy-D-glucose; N-Acetyl-D-mannosamine 6-phosphate; CDP-4-dehydro-3,6-dideoxy-D-glucose; N-Acetyl-alpha-D-glucosamine 1-phosphate; UDP-N-acetyl-2-amino-2-deoxy-D-glucuronate; UDP-2-acetamido-4-dehydro-2,6-dideoxyglucose; UDP-2-acetamido-4-amino-2,4,6-trideoxy-alpha-D-glucose; UDP-N-acetyl-3-(1-carboxyvinyl)-D-glucosamine; D-Glucuronate 1-phosphate; D-Glucosaminide; alpha-D-Glucosamine 1-phosphate; UDP-N-acetyl-D-mannosaminouronate; N-Acetylneuraminate 9-phosphate; D-Galactosamine 6-phosphate; UDP-6-sulfoquinovose; UDP-N-acetyl-D-galactosaminuronic acid; GDP-L-gulose; UDP-L-Ara4N; UDP-L-Ara4FN; UDP-L-Ara4O; Undecaprenyl phosphate alpha-L-Ara4FN; Undecaprenyl phosphate alpha-L-Ara4N; alpha-D-Arabinopyranose 1-phosphate; N-Acetylmuramic acid 6-phosphate; GDP-D-arabinopyranose; CDP-4-dehydro-3,6-dideoxy-D-glucose epimer; CDP-ascarylose; UDP-4-keto-rhamnose; N-Acetyl-alpha-D-galactosamine 1-phosphate; UDP-L-arabinofuranose; UDP-2,3-diacetamido-2,3-dideoxy-alpha-D-glucuronate; UDP-2,3-diacetamido-2,3-dideoxy-alpha-D-mannuronate; 1,6-Anhydro-N-acetyl-beta-muramate; UDP-2-acetamido-2,6-dideoxy-beta-L-arabino-hexos-4-ulose; UDP-4-amino-4,6-dideoxy-N-acetyl-beta-L-altrosamine; UDP-2,4-bis(acetamido)-2,4,6-trideoxy-beta-L-altropyranose; 2,4-Bis(acetamido)-2,4,6-trideoxy-beta-L-altropyranose; Pseudaminic acid; CMP-pseudaminic acid; UDP-N,N'-diacetylbacillosamine; UDP-2-acetamido-3-amino-2,3-dideoxy-alpha-D-glucuronate; UDP-2-acetamido-2-deoxy-alpha-D-ribo-hex-3-uluronate; N,N'-Diacetyllegionaminate; CMP-N,N'-diacetyllegionaminate; 2,4-Diacetamido-2,4,6-trideoxy-D-mannopyranose; GDP-4-amino-4,6-dideoxy-alpha-D-mannose; GDP-4-acetamido-4,6-dideoxy-alpha-D-mannose; 3-Deoxy-D-glycero-D-galacto-non-2-ulopyranosonate; N-Acetylmuramic acid alpha-1-phosphate; 3-Deoxy-D-glycero-D-galacto-non-2-ulopyranosonate 9-phosphate; CMP-3-deoxy-D-glycero-D-galacto-non-2-ulopyranosonate; alpha-D-Galactosamine 1-phosphate

Modules complete in this genome:
UDP-GlcNAc biosynthesis, prokaryotes, Fru-6P => UDP-GlcNAc (M00909)
UDP-MurNAc biosynthesis, Fru-6P => UDP-MurNAc (M00995)
UDP-GlcA/GalA biosynthesis, UDP-Glc => UDP-GlcA => UDP-GalA (M00999)

Related pathways:
Glycolysis / Gluconeogenesis; Pentose and glucuronate interconversions; Fructose and mannose metabolism; Galactose metabolism; Ascorbate and aldarate metabolism; Starch and sucrose metabolism; Lipopolysaccharide biosynthesis; Peptidoglycan biosynthesis
